Organism: Triticum turgidum
Source: MapMan bin assignment (PLAZA 5.0)

Genes assigned to this bin (2):
- TRITD4Av1G060130
- TRITD4Bv1G113440

MapMan bin: Cellular respiration > oxidative phosphorylation > NADH dehydrogenase complex > non-core modules > alpha subcomplex > component NDUFA5
Identifier: 2.4.1.4.1.4
Parent bin: Cellular respiration > oxidative phosphorylation > NADH dehydrogenase complex > non-core modules > alpha subcomplex
